BEL1 targets
Arabidopsis thaliana, PlantRegMap

Transcription factor gene: AT5G41410

Targets from ChIP-seq or literature (3):
INO, AG, WUS
